Lipid metabolism > fatty acid biosynthesis > plastidial fatty acid synthase (ptFAS) system > acyl carrier protein (ptACP)
Oryza alta, MapMan bin assignment (PLAZA 5.0)

Identifier: 5.1.4.1
Parent bin: Lipid metabolism > fatty acid biosynthesis > plastidial fatty acid synthase (ptFAS) system

Genes assigned to this bin (9):
- GWHGAZTO012190
- GWHGAZTO015313
- GWHGAZTO027678
- GWHGAZTO049677
- GWHGAZTO052504
- GWHGAZTO064210
- GWHGAZTO067198
- GWHGAZTO096248
- GWHGAZTO098909
